CDP-diacylglycerol biosynthesis in Litoreibacter ascidiaceicola

Class: Phospholipid metabolism. Proteins placed by automatic annotation (unreviewed entries).

Sub-pathway: CDP-diacylglycerol from sn-glycerol 3-phosphate
Step 1 of 3: glycerol-3-phosphate 1-O-acyltransferase (EC 2.3.1.15). Genes: SAMN05444273_10485 (A0A1M4Z954)
  sn-glycerol 3-phosphate + an acyl-CoA = a 1-acyl-sn-glycero-3-phosphate + CoA [RHEA:15325]
Step 3 of 3: phosphatidate cytidylyltransferase (EC 2.7.7.41). Genes: SAMN05444273_102442 (A0A1M4W072)
  a 1,2-diacyl-sn-glycero-3-phosphate + CTP + H(+) = a CDP-1,2-diacyl-sn-glycerol + diphosphate [RHEA:16229]
